L-kynurenine degradation in Cavia porcellus

Class: Amino-acid degradation. Proteins placed by automatic annotation (unreviewed entries).

Sub-pathway: L-alanine and anthranilate from L-kynurenine
Step 1 of 1: kynureninase (EC 3.7.1.3). Genes: KYNU (H0VIP2)
  L-kynurenine + H2O = anthranilate + L-alanine + H(+) [RHEA:16813]
  3-hydroxy-L-kynurenine + H2O = 3-hydroxyanthranilate + L-alanine + H(+) [RHEA:25143]

Sub-pathway: kynurenate from L-kynurenine
Step 1 of 2: kynurenine--oxoglutarate transaminase (EC 2.6.1.7); cysteine-S-conjugate beta-lyase (EC 4.4.1.13); kynurenine--glyoxylate transaminase (EC 2.6.1.63). Genes: Kyat3 (H0VF70)
  L-kynurenine + 2-oxoglutarate = kynurenate + L-glutamate + H2O [RHEA:65560]
  an S-substituted L-cysteine + H2O = a thiol + pyruvate + NH4(+) [RHEA:18121]
  L-kynurenine + glyoxylate = kynurenate + glycine + H2O [RHEA:65896]
  3-hydroxy-L-kynurenine + glyoxylate = xanthurenate + glycine + H2O [RHEA:65900]
